Phenylalanine, tyrosine and tryptophan biosynthesis - Rousettus aegyptiacus (Egyptian rousette)
KEGG pathway ray00400
Organism: Rousettus aegyptiacus (Egyptian rousette) (Eukaryotes > Animals > Mammals > Chiroptera)
The steps and any description are KEGG's general ones. This genome's genes are matched to them by orthology.
Class: Metabolism > Amino acid metabolism

[Reactions]
  Phenylpyruvate <=> L-Phenylalanine. L-Phenylalanine + 2-Oxoglutarate <=> Phenylpyruvate + L-Glutamate (R00694, EC 2.6.1.1, 2.6.1.5). Catalysed by tyrosine aminotransferase: TAT (107520552); aspartate aminotransferase, cytoplasmic: GOT1L1 (107515948), GOT1 (107520390); aspartate aminotransferase, mitochondrial: GOT2 (107516346).
  3-(4-Hydroxyphenyl)pyruvate <=> L-Tyrosine. L-Tyrosine + 2-Oxoglutarate <=> 3-(4-Hydroxyphenyl)pyruvate + L-Glutamate (R00734, EC 2.6.1.1, 2.6.1.5). Catalysed by tyrosine aminotransferase: TAT; aspartate aminotransferase, cytoplasmic: GOT1L1, GOT1; aspartate aminotransferase, mitochondrial: GOT2.
  L-Phenylalanine => Phenylpyruvate. L-Phenylalanine + H2O + Oxygen <=> Phenylpyruvate + Ammonia + Hydrogen peroxide (R00689, EC 1.4.3.2). Catalysed by L-amino-acid oxidase: IL4I1 (107500425), 107508277.
  L-Phenylalanine => L-Tyrosine. Tetrahydrobiopterin + L-Phenylalanine + Oxygen <=> Dihydrobiopterin + L-Tyrosine + H2O (R01795, EC 1.14.16.1). Catalysed by phenylalanine-4-hydroxylase: PAH (107501173).
  L-Tyrosine => 3-(4-Hydroxyphenyl)pyruvate. L-Tyrosine + H2O + Oxygen <=> 3-(4-Hydroxyphenyl)pyruvate + Ammonia + Hydrogen peroxide (R00729, EC 1.4.3.2). Catalysed by L-amino-acid oxidase: IL4I1, 107508277.
